# Aminoacyl-tRNA biosynthesis - Acidianus sp. HS-5
KEGG pathway acih00970
Organism: Acidianus sp. HS-5 (Prokaryotes > Archaea > Thermoproteota > Acidianus)
Projected from a reference pathway through KEGG orthologs, so not all of it need apply to this organism.
Class: Genetic Information Processing > Translation

## Reactions
  L-Tyrosine => L-Tyrosyl-tRNA(Tyr). ATP + L-Tyrosine + tRNA(Tyr) <=> AMP + Diphosphate + L-Tyrosyl-tRNA(Tyr) (R02918, EC 6.1.1.1). Catalysed by tyrosyl-tRNA synthetase: HS5_20430.
  L-Alanine => L-Alanyl-tRNA. ATP + L-Alanine + tRNA(Ala) <=> AMP + Diphosphate + L-Alanyl-tRNA (R03038, EC 6.1.1.7). Catalysed by alanyl-tRNA synthetase: HS5_27000, HS5_22780.
  L-Arginine => L-Arginyl-tRNA(Arg). ATP + L-Arginine + tRNA(Arg) <=> AMP + Diphosphate + L-Arginyl-tRNA(Arg) (R03646, EC 6.1.1.19). Catalysed by arginyl-tRNA synthetase: HS5_27900.
  L-Aspartate => L-Aspartyl-tRNA(Asn). ATP + L-Aspartate + tRNA(Asn) <=> AMP + Diphosphate + L-Aspartyl-tRNA(Asn) (R03647, EC 6.1.1.23). Catalysed by nondiscriminating aspartyl-tRNA synthetase: HS5_19680.
  L-Asparaginyl-tRNA(Asn) => L-Aspartyl-tRNA(Asn). L-Asparaginyl-tRNA(Asn) + L-Glutamate + Orthophosphate + ADP <=> L-Aspartyl-tRNA(Asn) + L-Glutamine + ATP + H2O (R04212, EC 6.3.5.6). Catalysed by aspartyl-tRNA(Asn)/glutamyl-tRNA(Gln) amidotransferase subunit A: HS5_28160, HS5_11850; aspartyl-tRNA(Asn)/glutamyl-tRNA(Gln) amidotransferase subunit B: HS5_21300; aspartyl-tRNA(Asn)/glutamyl-tRNA(Gln) amidotransferase subunit C: HS5_28170.
  L-Cysteine => L-Cysteinyl-tRNA(Cys). ATP + L-Cysteine + tRNA(Cys) <=> AMP + Diphosphate + L-Cysteinyl-tRNA(Cys) (R03650, EC 6.1.1.16). Catalysed by cysteinyl-tRNA synthetase: HS5_18570.
  Glutaminyl-tRNA => L-Glutamyl-tRNA(Gln). Glutaminyl-tRNA + L-Glutamate + Orthophosphate + ADP <=> L-Glutamyl-tRNA(Gln) + L-Glutamine + ATP + H2O (R03905, EC 6.3.5.7). Catalysed by aspartyl-tRNA(Asn)/glutamyl-tRNA(Gln) amidotransferase subunit A: HS5_28160, HS5_11850; aspartyl-tRNA(Asn)/glutamyl-tRNA(Gln) amidotransferase subunit B: HS5_21300; aspartyl-tRNA(Asn)/glutamyl-tRNA(Gln) amidotransferase subunit C: HS5_28170; glutamyl-tRNA(Gln) amidotransferase subunit E: HS5_27960; glutamyl-tRNA(Gln) amidotransferase subunit D: HS5_27970.
  Glycine => Glycyl-tRNA(Gly). ATP + Glycine + tRNA(Gly) <=> AMP + Diphosphate + Glycyl-tRNA(Gly) (R03654, EC 6.1.1.14). Catalysed by glycyl-tRNA synthetase: HS5_20590.
  L-Histidine => L-Histidyl-tRNA(His). ATP + L-Histidine + tRNA(His) <=> AMP + Diphosphate + L-Histidyl-tRNA(His) (R03655, EC 6.1.1.21). Catalysed by histidyl-tRNA synthetase: HS5_21730.
  L-Isoleucine => L-Isoleucyl-tRNA(Ile). ATP + L-Isoleucine + tRNA(Ile) <=> AMP + Diphosphate + L-Isoleucyl-tRNA(Ile) (R03656, EC 6.1.1.5). Catalysed by isoleucyl-tRNA synthetase: HS5_22170.
  L-Leucine => L-Leucyl-tRNA. ATP + L-Leucine + tRNA(Leu) <=> AMP + Diphosphate + L-Leucyl-tRNA (R03657, EC 6.1.1.4). Catalysed by leucyl-tRNA synthetase: HS5_25490, HS5_14620.
  L-Lysine => L-Lysyl-tRNA. ATP + L-Lysine + tRNA(Lys) <=> AMP + Diphosphate + L-Lysyl-tRNA (R03658, EC 6.1.1.6). Catalysed by lysyl-tRNA synthetase, class II: HS5_20520.
  L-Methionine => L-Methionyl-tRNA. ATP + L-Methionine + tRNA(Met) <=> AMP + Diphosphate + L-Methionyl-tRNA (R03659, EC 6.1.1.10). Catalysed by methionyl-tRNA synthetase: HS5_25770.
  L-Phenylalanine => L-Phenylalanyl-tRNA(Phe). ATP + L-Phenylalanine + tRNA(Phe) <=> AMP + Diphosphate + L-Phenylalanyl-tRNA(Phe) (R03660, EC 6.1.1.20). Catalysed by phenylalanyl-tRNA synthetase alpha chain: HS5_19510; phenylalanyl-tRNA synthetase beta chain: HS5_19500.
  L-Proline => L-Prolyl-tRNA(Pro). ATP + L-Proline + tRNA(Pro) <=> AMP + Diphosphate + L-Prolyl-tRNA(Pro) (R03661, EC 6.1.1.15). Catalysed by prolyl-tRNA synthetase: HS5_25680.
  L-Serine => L-Seryl-tRNA(Ser). ATP + L-Serine + tRNA(Ser) <=> AMP + Diphosphate + L-Seryl-tRNA(Ser) (R03662, EC 6.1.1.11). Catalysed by seryl-tRNA synthetase: HS5_25370.
  L-Threonine => L-Threonyl-tRNA(Thr). ATP + L-Threonine + tRNA(Thr) <=> AMP + Diphosphate + L-Threonyl-tRNA(Thr) (R03663, EC 6.1.1.3). Catalysed by threonyl-tRNA synthetase: HS5_00370.
  L-Tryptophan => L-Tryptophanyl-tRNA(Trp). ATP + L-Tryptophan + tRNA(Trp) <=> AMP + Diphosphate + L-Tryptophanyl-tRNA(Trp) (R03664, EC 6.1.1.2). Catalysed by tryptophanyl-tRNA synthetase: HS5_23550.
  L-Valine => L-Valyl-tRNA(Val). ATP + L-Valine + tRNA(Val) <=> AMP + Diphosphate + L-Valyl-tRNA(Val) (R03665, EC 6.1.1.9). Catalysed by valyl-tRNA synthetase: HS5_27580.
  L-Aspartate => L-Aspartyl-tRNA(Asp). tRNA(Asp) + L-Aspartate + ATP <=> L-Aspartyl-tRNA(Asp) + Diphosphate + AMP (R05577, EC 6.1.1.23). Catalysed by nondiscriminating aspartyl-tRNA synthetase: HS5_19680.
  L-Glutamate => L-Glutamyl-tRNA(Glu). tRNA(Glu) + L-Glutamate + ATP <=> L-Glutamyl-tRNA(Glu) + Diphosphate + AMP (R05578, EC 6.1.1.17). Catalysed by glutamyl-tRNA synthetase: HS5_19580.
  L-Serine => L-Seryl-tRNA(Sec). ATP + L-Serine + tRNA(Sec) <=> AMP + Diphosphate + L-Seryl-tRNA(Sec) (R08218, EC 6.1.1.11). Catalysed by seryl-tRNA synthetase: HS5_25370.

## Other genes on the map
  HS5_t00020: tRNA-Ala [K14218]
  HS5_t00030: tRNA-Ala [K14218]
  HS5_t00220: tRNA-Ala [K14218]
  HS5_t00440: tRNA-Arg [K14219]
  HS5_t00350: tRNA-Arg [K14219]
  HS5_t00360: tRNA-Arg [K14219]
  HS5_t00230: tRNA-Arg [K14219]
  HS5_t00190: tRNA-Asp [K14221]
  HS5_t00170: tRNA-Gln [K14223]
  HS5_t00410: tRNA-Gln [K14223]
  HS5_t00320: tRNA-Glu [K14224]
  HS5_t00330: tRNA-Gly [K14225]
  HS5_t00340: tRNA-Gly [K14225]
  HS5_t00390: tRNA-Gly [K14225]
  HS5_t00150: tRNA-His [K14226]
  HS5_t00380: tRNA-Ile [K14227]
  HS5_t00090: tRNA-Leu [K14228]
  HS5_t00270: tRNA-Leu [K14228]
  HS5_t00070: tRNA-Leu [K14228]
  HS5_t00450: tRNA-Leu [K14228]
  HS5_t00310: tRNA-Lys [K14229]
  HS5_t00290: tRNA-Phe [K14231]
  HS5_t00160: tRNA-Pro [K14232]
  HS5_t00010: tRNA-Pro [K14232]
  HS5_t00370: tRNA-Pro [K14232]
  HS5_t00100: tRNA-Ser [K14233]
  HS5_t00040: tRNA-Thr [K14234]
  HS5_t00250: tRNA-Tyr [K14236]
  HS5_t00130: tRNA-Val [K14237]
  HS5_t00240: tRNA-Val [K14237]
  HS5_t00300: tRNA-Val [K14237]
